A KEGG organism pathway
Organism: Marinitoga aeolica (Prokaryotes > Bacteria > Thermotogota > Marinitoga)
Derived from the reference map by orthology, which does not show that the pathway is active here.
Only part of this genome's gene assignments is listed here.

Reactions:
* UDP-glucuronate <=> UDP-D-galacturonate (R01385, EC 5.1.3.6). Catalysed by UDP-glucuronate 4-epimerase: JRV97_05710.

Name of this pathway: Ascorbate and aldarate metabolism - Marinitoga aeolica
KEGG pathway maeo00053
Class: Metabolism > Carbohydrate metabolism

Modules complete in this genome:
* UDP-GlcA/GalA biosynthesis, UDP-Glc => UDP-GlcA => UDP-GalA (M00999)
